A KEGG organism pathway
Organism: Bos javanicus (banteng) (Eukaryotes > Animals > Mammals > Artiodactyla)
Genes are placed on KEGG's reference pathway by orthology. The organism may not use every step.
Only part of this genome's gene assignments is listed here.

Interactions and regulation (reference wiring, genes placed by orthology):
  Key: -> activation, -| inhibition, => induced expression, =| repressed expression, --- binding, -+- dissociation, ..> indirect effect, -/- lost interaction, ... state change.
  IFNG --- IFNGR1/IFNGR2
  IFNGR1/IFNGR2 --- JAK1/JAK2
  JAK1/JAK2 -> STAT1 (phosphorylation)
  STAT1 -> CIITA
  STAT1 => NOS2
  SOCS1 -| JAK1/JAK2 (binding/association)
  LAMC1 group (LAMC1, LAMB1, LAMA1, LAMA2, LAMA3, LAMA5, LAMA4, LAMB3, LAMC2, LAMC3, 133235722 [LAMB2]) --- ITGA6/ITGB1
  TLR2 -> MYD88
  MYD88 -> IRAK4
  IRAK4 -> TRAF6/133256875 [TRAF6]
  TRAF6/133256875 [TRAF6] -> the complex of TAB1/TAB2 + MAP3K7
  MAP3K7 -> MAP2K3; CHUK/IKBKB/IKBKG (phosphorylation)
  MAP3K7 -> MAPK8/MAPK10/MAPK9; MAPK1/MAPK3 (phosphorylation, indirect effect)
  MAP2K3 -> MAPK14 group (MAPK14, MAPK13, MAPK12, MAPK11) (phosphorylation)
  CHUK/IKBKB/IKBKG phosphorylates NFKBIA/NFKBIB
  NFKBIA/NFKBIB -+- NFKB1/RELA
  NFKB1/RELA => NOS2; IL12A/IL12B; TNF; BCL2/BCL2L1; BIRC3 group (BIRC3, BIRC2, XIAP, BIRC7, 133243344 [BIRC2_3])
  BIRC3 group -| CASP9; CASP3
  CASP9 -> CASP3
  TNF --- TNFRSF1A
  TNFRSF1A -> CASP8 (indirect effect)
  CASP8 -> CASP3
  CD40 => IL12A/IL12B (indirect effect)
  GNAI2/GNAI3/GNAI1 -> PIK3CG/PIK3R5/PIK3R6 (indirect effect)
  PIK3CG/PIK3R5/PIK3R6 -> PDPK1 via Phosphatidylinositol-3,4,5-trisphosphate
  PDPK1 -> AKT3/AKT2/AKT1 (phosphorylation)
  AKT3/AKT2/AKT1 -| BAD (phosphorylation)
  CCR5 -> GNAI2/GNAI3/GNAI1
  GNAI2/GNAI3/GNAI1 => IL12A/IL12B (indirect effect)
  ALOX5 is linked to Lipoxin A4 (relation type not given)
  IL10RA/IL10RB --- JAK1/TYK2
  JAK1/TYK2 -> STAT3 (phosphorylation)
  STAT3 =| IL12A/IL12B (indirect effect)

Genes:
  ALOX5 (133240601): arachidonate 5-lipoxygenase [K00461; EC 1.13.11.34]
  BAD (133241390): Bcl-2-antagonist of cell death [K02158]
  BCL2 (133237830): apoptosis regulator Bcl-2 [K02161]
  CASP3 (133239873): caspase 3 [K02187; EC 3.4.22.56]
  NFKB1 (133249306): nuclear factor NF-kappa-B p105 subunit [K02580]
  NFKBIB (133230560): NF-kappa-B inhibitor beta [K02581]
  TNF (133236889): tumor necrosis factor superfamily, member 2 [K03156]
  TNFRSF1A (133248262): tumor necrosis factor receptor superfamily member 1A [K03158]
  CD40 (133259829): tumor necrosis factor receptor superfamily member 5 [K03160]
  TRAF6 (133226980): TNF receptor-associated factor 6 [K03175; EC 2.3.2.27]
  133256875: TNF receptor-associated factor 6 [K03175; EC 2.3.2.27]
  CCR5 (133235479): C-C chemokine receptor type 5 [K04180]
  MAPK1 (133229177): mitogen-activated protein kinase 1/3 [K04371; EC 2.7.11.24]
  MAPK3 (133238450): mitogen-activated protein kinase 1/3 [K04371; EC 2.7.11.24]
  CASP8 (133227120): caspase 8 [K04398; EC 3.4.22.61]
  CASP9 (133227983): caspase 9 [K04399; EC 3.4.22.62]
  TAB1 (133248402): TAK1-binding protein 1 [K04403]
  TAB2 (133254141): TAK1-binding protein 2 [K04404]
  MAP3K7 (133253948): mitogen-activated protein kinase kinase kinase 7 [K04427; EC 2.7.11.25]
  MAP2K3 (133232201): mitogen-activated protein kinase kinase 3 [K04432; EC 2.7.12.2]
  MAPK8 (133240572): mitogen-activated protein kinase 8/9/10 (c-Jun N-terminal kinase) [K04440; EC 2.7.11.24]
  MAPK10 (133249809): mitogen-activated protein kinase 8/9/10 (c-Jun N-terminal kinase) [K04440; EC 2.7.11.24]
  MAPK9 (133250268): mitogen-activated protein kinase 8/9/10 (c-Jun N-terminal kinase) [K04440; EC 2.7.11.24]
  MAPK14 (133236154): p38 MAP kinase [K04441; EC 2.7.11.24]
  MAPK13 (133236156): p38 MAP kinase [K04441; EC 2.7.11.24]
  MAPK12 (133248575): p38 MAP kinase [K04441; EC 2.7.11.24]
  MAPK11 (133248576): p38 MAP kinase [K04441; EC 2.7.11.24]
  JAK2 (133252625): Janus kinase 2 [K04447; EC 2.7.10.2]
  AKT3 (133227689): RAC serine/threonine-protein kinase [K04456; EC 2.7.11.1]
  AKT2 (133230605): RAC serine/threonine-protein kinase [K04456; EC 2.7.11.1]
  AKT1 (133234666): RAC serine/threonine-protein kinase [K04456; EC 2.7.11.1]
  CHUK (133239280): inhibitor of nuclear factor kappa-B kinase subunit alpha [K04467; EC 2.7.11.10]
  BCL2L1 (133259562): Bcl-2-like 1 (apoptosis regulator Bcl-X) [K04570]
  GNAI2 (133235379): guanine nucleotide-binding protein G(i) subunit alpha [K04630]
  GNAI3 (133244154): guanine nucleotide-binding protein G(i) subunit alpha [K04630]
  GNAI1 (133245990): guanine nucleotide-binding protein G(i) subunit alpha [K04630]
  IFNG (133247575): interferon gamma [K04687]
  STAT3 (133232446): signal transducer and activator of transcription 3 [K04692]
  SOCS1 (133238242): suppressor of cytokine signaling 1 [K04694]
  XIAP (133243061): E3 ubiquitin-protein ligase XIAP [K04725; EC 2.3.2.27]
  MYD88 (133235061): myeloid differentiation primary response protein MyD88 [K04729]
  IRAK4 (133247508): interleukin-1 receptor-associated kinase 4 [K04733; EC 2.7.11.1]
  NFKBIA (133233948): NF-kappa-B inhibitor alpha [K04734]
  RELA (133241457): transcription factor p65 [K04735]
  IFNGR1 (133254079): interferon gamma receptor 1 [K05132]
  IFNGR2 (133245968): interferon gamma receptor 2 [K05133]
  IL10RA (133261797): interleukin 10 receptor alpha [K05134]
  IL10RB (133245567): interleukin 10 receptor beta [K05135]
  LY96 (133260542): lymphocyte antigen 96 [K05400]
  IL12A (133247901): interleukin 12A [K05406]
  IL12B (133251573): interleukin 12B [K05425]
  LAMC1 (133228078): laminin, gamma 1 [K05635]
  LAMB1 (133246062): laminin, beta 1 [K05636]
  LAMA1 (133237633): laminin, alpha 1/2 [K05637]
  LAMA2 (133254009): laminin, alpha 1/2 [K05637]
  ITGB1 (133259024): integrin beta 1 [K05719]
  LAMA3 (133237559): laminin, alpha 3/5 [K06240]
  LAMA5 (133259439): laminin, alpha 3/5 [K06240]
  LAMA4 (133253831): laminin, alpha 4 [K06241]
  133235722: laminin, beta 2 [K06243]
  LAMB3 (133228165): laminin, beta 3 [K06244]
  LAMC2 (133228081): laminin, gamma 2 [K06246]
  LAMC3 (133257658): laminin, gamma 3 [K06247]
  PDPK1 (133238131): 3-phosphoinositide dependent protein kinase-1 [K06276; EC 2.7.11.1]
  ITGA6 (133258554): integrin alpha 6 [K06485]
  IKBKB (133240049): inhibitor of nuclear factor kappa-B kinase subunit beta [K07209; EC 2.7.11.10]
  IKBKG (133242832): inhibitor of nuclear factor kappa-B kinase subunit gamma [K07210]
  CIITA (133238237): MHC class II transactivator [K08060; EC 2.7.11.1]
  TLR2 (133228496): toll-like receptor 2 [K10159]
  JAK1 (133244473): Janus kinase 1 [K11217; EC 2.7.10.2]
  TYK2 (133250650): non-receptor tyrosine-protein kinase TYK2 [K11219; EC 2.7.10.2]
  STAT1 (133261771): signal transducer and activator of transcription 1 [K11220]
  NOS2 (133231844): nitric-oxide synthase, inducible [K13241; EC 1.14.13.39]
  TGFB2 (133227587): transforming growth factor beta-2 [K13376]
  TGFB3 (133254999): transforming growth factor beta-3 [K13377]
  133243344: baculoviral IAP repeat-containing protein 2/3 [K16060]
  BIRC3 (133261638): baculoviral IAP repeat-containing protein 2/3 [K16060]
  BIRC2 (133261639): baculoviral IAP repeat-containing protein 2/3 [K16060]
  BIRC7 (133258782): baculoviral IAP repeat-containing protein 7/8 [K16061]
  PIK3CG (133246044): phosphatidylinositol-4,5-bisphosphate 3-kinase catalytic subunit gamma [K21289; EC 2.7.1.153]
  PIK3R5 (133232065): phosphoinositide-3-kinase regulatory subunit 5/6 [K21290]
  PIK3R6 (133232067): phosphoinositide-3-kinase regulatory subunit 5/6 [K21290]

This pathway is Toxoplasmosis - Bos javanicus (banteng).
KEGG pathway bjv05145
Class: Human Diseases > Infectious disease: parasitic
